Lipoprotein biosynthesis (signal peptide cleavage) in Methylobacterium symbioticum

Class: Protein modification. Proteins placed by automatic annotation (unreviewed entries).

Other members. Genes: lspA_1 (MET9862_02189, A0A509EBC8), lspA_2 (MET9862_02617, A0A509EFQ6)
